# Carbon fixation in photosynthetic organisms - Woronichinia naegeliana
KEGG pathway wna00710
Organism: Woronichinia naegeliana (Prokaryotes > Bacteria > Cyanobacteriota > Woronichinia)
Projected from a reference pathway through KEGG orthologs, so not all of it need apply to this organism.
Only part of this genome's gene assignments is listed here.
Class: Metabolism > Energy metabolism

[Reductive pentose phosphate cycle (Calvin cycle) (module M00165, complete in this genome)]
1. CO2 + D-Ribulose 1,5-bisphosphate => 3-Phospho-D-glycerate. D-Ribulose 1,5-bisphosphate + CO2 + H2O <=> 2 3-Phospho-D-glycerate (R00024, EC 4.1.1.39). Catalysed by ribulose-bisphosphate carboxylase large chain: KA717_27070; ribulose-bisphosphate carboxylase small chain: KA717_27060.
2. 3-Phospho-D-glycerate => 3-Phospho-D-glyceroyl phosphate. ATP + 3-Phospho-D-glycerate <=> ADP + 3-Phospho-D-glyceroyl phosphate (R01512, EC 2.7.2.3). Catalysed by phosphoglycerate kinase: KA717_30180.
3. 3-Phospho-D-glyceroyl phosphate => D-Glyceraldehyde 3-phosphate. D-Glyceraldehyde 3-phosphate + Orthophosphate + NAD+ <=> 3-Phospho-D-glyceroyl phosphate + NADH + H+ (R01061, EC 1.2.1.12, 1.2.1.59). Catalysed by glyceraldehyde 3-phosphate dehydrogenase (phosphorylating): gap (KA717_08565); glyceraldehyde-3-phosphate dehydrogenase (NAD(P)+) (phosphorylating): KA717_36085. Alternatively: D-Glyceraldehyde 3-phosphate + Orthophosphate + NADP+ <=> 3-Phospho-D-glyceroyl phosphate + NADPH + H+ (R01063, EC 1.2.1.59). Catalysed by glyceraldehyde-3-phosphate dehydrogenase (NAD(P)+) (phosphorylating): KA717_36085.
4. D-Glyceraldehyde 3-phosphate <=> Glycerone phosphate (R01015, EC 5.3.1.1). Catalysed by triosephosphate isomerase (TIM): tpiA (KA717_24430).
5. D-Glyceraldehyde 3-phosphate + Glycerone phosphate => D-Fructose 1,6-bisphosphate. D-Fructose 1,6-bisphosphate <=> Glycerone phosphate + D-Glyceraldehyde 3-phosphate (R01068, EC 4.1.2.13). Catalysed by fructose-bisphosphate aldolase, class II: fba (KA717_34560).
6. D-Fructose 1,6-bisphosphate => D-Fructose 6-phosphate. D-Fructose 1,6-bisphosphate + H2O <=> D-Fructose 6-phosphate + Orthophosphate (R00762, EC 3.1.3.11). Catalysed by fructose-1,6-bisphosphatase I: fbp (KA717_21505); fructose-1,6-bisphosphatase II / sedoheptulose-1,7-bisphosphatase: glpX (KA717_34565).
7. D-Fructose 6-phosphate + D-Glyceraldehyde 3-phosphate <=> D-Erythrose 4-phosphate + D-Xylulose 5-phosphate (R01067, EC 2.2.1.1). Catalysed by transketolase: tkt (KA717_06340).
8. D-Erythrose 4-phosphate + Glycerone phosphate => Sedoheptulose 1,7-bisphosphate. Sedoheptulose 1,7-bisphosphate <=> Glycerone phosphate + D-Erythrose 4-phosphate (R01829, EC 4.1.2.13). Catalysed by fructose-bisphosphate aldolase, class II: fba.
9. From the product of step 7: D-Erythrose 4-phosphate + D-Fructose 6-phosphate => Sedoheptulose 7-phosphate + D-Glyceraldehyde 3-phosphate. Sedoheptulose 7-phosphate + D-Glyceraldehyde 3-phosphate <=> D-Erythrose 4-phosphate + D-Fructose 6-phosphate (R08575, EC 2.2.1.2). Catalysed by transaldolase: KA717_16120.
10. From the product of step 8: Sedoheptulose 1,7-bisphosphate => Sedoheptulose 7-phosphate. Sedoheptulose 1,7-bisphosphate + H2O <=> Sedoheptulose 7-phosphate + Orthophosphate (R01845, EC 3.1.3.11, 3.1.3.37). Catalysed by fructose-1,6-bisphosphatase II / sedoheptulose-1,7-bisphosphatase: glpX.
11. Sedoheptulose 7-phosphate + D-Glyceraldehyde 3-phosphate <=> D-Ribose 5-phosphate + D-Xylulose 5-phosphate (R01641, EC 2.2.1.1). Catalysed by transketolase: tkt.
12. D-Ribose 5-phosphate <=> D-Ribulose 5-phosphate (R01056, EC 5.3.1.6). Catalysed by ribose 5-phosphate isomerase A: rpiA (KA717_36825).
13. From the product of step 11: D-Xylulose 5-phosphate => D-Ribulose 5-phosphate. D-Ribulose 5-phosphate <=> D-Xylulose 5-phosphate (R01529, EC 5.1.3.1). Catalysed by ribulose-phosphate 3-epimerase: rpe (KA717_19965).
14. D-Ribulose 5-phosphate => D-Ribulose 1,5-bisphosphate. ATP + D-Ribulose 5-phosphate <=> ADP + D-Ribulose 1,5-bisphosphate (R01523, EC 2.7.1.19). Catalysed by phosphoribulokinase: KA717_32300, KA717_34530.

[CAM (Crassulacean acid metabolism), dark (module M00168, complete in this genome)]
1. Phosphoenolpyruvate + CO2 => Oxaloacetate. Orthophosphate + Oxaloacetate <=> H2O + Phosphoenolpyruvate + CO2 (R00345, EC 4.1.1.31). Catalysed by phosphoenolpyruvate carboxylase: ppc (KA717_34190).
2. Oxaloacetate => (S)-Malate. (S)-Malate + NAD+ <=> Oxaloacetate + NADH + H+ (R00342, EC 1.1.1.37). Catalysed by malate dehydrogenase: mdh (KA717_18995).

[Modules complete in this genome]
  CAM (Crassulacean acid metabolism), dark (M00168)
  Reductive pentose phosphate cycle (Calvin cycle) (M00165)
